Organism: Hordeum vulgare
Source: MapMan bin assignment (PLAZA 5.0)

Genes assigned to this bin (9):
Horvu_MOREX_2H01G269300, Horvu_MOREX_4H01G276100, Horvu_MOREX_7H01G509800, Horvu_MOREX_3H01G254900, Horvu_MOREX_1H01G214600, Horvu_MOREX_2H01G405000, Horvu_MOREX_4H01G270000, Horvu_MOREX_1H01G000100, Horvu_MOREX_7H01G282400

MapMan bin: Solute transport > primary active transport > P-type ATPase superfamily > P4 family > phospholipid flippase complex > P4-type ATPase component ALA
Identifier: 24.1.2.4.1.1
Parent bin: Solute transport > primary active transport > P-type ATPase superfamily > P4 family > phospholipid flippase complex
